Pathway: Biosynthesis of unsaturated fatty acids - Ornithinimicrobium avium
KEGG pathway orn01040
Organism: Ornithinimicrobium avium (Prokaryotes > Bacteria > Actinomycetota > Ornithinimicrobium)
Projected from a reference pathway through KEGG orthologs, so not all of it need apply to this organism.
Only part of this genome's gene assignments is listed here.
Class: Metabolism > Lipid metabolism

Reactions
(6Z,9Z,12Z,15Z,18Z,21Z)-Tetracosahexaenoyl-CoA => (2E,6Z,9Z,12Z,15Z,18Z,21Z)-Tetracosaheptaenoyl-CoA. (6Z,9Z,12Z,15Z,18Z,21Z)-Tetracosahexaenoyl-CoA + Oxygen <=> (2E,6Z,9Z,12Z,15Z,18Z,21Z)-Tetracosaheptaenoyl-CoA + Hydrogen peroxide (R07934, EC 1.3.3.6). Catalysed by acyl-CoA oxidase: DV701_16665.
(6Z,9Z,12Z,15Z,18Z)-Tetracosapentaenoyl-CoA => (2E,6Z,9Z,12Z,15Z,18Z)-Tetracosahexaenoyl-CoA. (6Z,9Z,12Z,15Z,18Z)-Tetracosapentaenoyl-CoA + Oxygen <=> (2E,6Z,9Z,12Z,15Z,18Z)-Tetracosahexaenoyl-CoA + Hydrogen peroxide (R07950, EC 1.3.3.6). Catalysed by acyl-CoA oxidase: DV701_16665.
Palmitoyl-CoA => Hexadecanoic acid. Palmitoyl-CoA + H2O <=> CoA + Hexadecanoic acid (R01274, EC 3.1.2.20). Catalysed by acyl-CoA thioesterase II: DV701_07130.
